Starch and sucrose metabolism in Paeniclostridium sordellii W2922
Subsystem of AGORA2 Paeniclostridium sordellii W2922, a genome-scale metabolic model of Paeniclostridium sordellii W2922, version 2.01. It holds 4 reactions and 5 genes.
Reactions are grouped by the subsystem they have in other AGORA2 strains.

1. glycogen synthase (ADPGlc), EC 2.4.1.21
   ADP alpha-D-glucoside(2-) -> ADP + Glycogen + H+  (cytoplasm)
   Genes: Paeniclostridium_sordellii_W2922__.RAST.CDS.3468
   MetaNetX MNXR80378

2. glycogen phosphorylase
   Glycogen + phosphate -> D-Glucose 1-phosphate  (cytoplasm)
   Genes: Paeniclostridium_sordellii_W2922__.RAST.CDS.3467
   MetaNetX MNXR93939

3. Alpha-Glucosidase, EC 3.2.1.20
   H2O + Maltose -> 2 D-glucose  (cytoplasm)
   Genes: Paeniclostridium_sordellii_W2922__.RAST.CDS.539
   KEGG R00028; MetaNetX MNXR101350

4. maltose O-acetyltransferase, EC 2.3.1.79
   Acetyl-CoA + Maltose <-> Acetyl-maltose + CoA  (cytoplasm)
   Genes: Paeniclostridium_sordellii_W2922__.RAST.CDS.623 or Paeniclostridium_sordellii_W2922__.RAST.CDS.538
   MetaNetX MNXR3392

Genes: Paeniclostridium_sordellii_W2922__.RAST.CDS.3467, Paeniclostridium_sordellii_W2922__.RAST.CDS.3468, Paeniclostridium_sordellii_W2922__.RAST.CDS.539, Paeniclostridium_sordellii_W2922__.RAST.CDS.623, Paeniclostridium_sordellii_W2922__.RAST.CDS.538